N-acetylmuramate degradation in Rhodovastum atsumiense

Class: Amino-sugar metabolism. Proteins placed by automatic annotation (unreviewed entries).

Member: N-acetylmuramic acid 6-phosphate etherase (EC 4.2.1.126). Genes: murQ (F1189_28620, A0A5M6IJX6)
  N-acetyl-D-muramate 6-phosphate + H2O = N-acetyl-D-glucosamine 6-phosphate + (R)-lactate [RHEA:26410]
